Organism: Marmota marmota marmota. Proteins placed by automatic annotation (unreviewed entries).

Sub-pathway: glutathione from L-cysteine and L-glutamate
Step 1 of 2: glutamate--cysteine ligase (EC 6.3.2.2). Genes: GCLC (A0A8C6EMD4)
  L-cysteine + L-glutamate + ATP = gamma-L-glutamyl-L-cysteine + ADP + phosphate + H(+) [RHEA:13285]
Step 2 of 2: glutathione synthase (EC 6.3.2.3). Genes: GSS (A0A8C6A9E7)
  gamma-L-glutamyl-L-cysteine + glycine + ATP = glutathione + ADP + phosphate + H(+) [RHEA:13557]

Not placed at a step:
Other members. Genes: GCLM (A0A8C6AEV0)

Pathway: glutathione biosynthesis (sulfur metabolism) in Marmota marmota marmota.
